L-rhamnose degradation in Paenibacillus agri

Class: Carbohydrate degradation. Proteins placed by automatic annotation (unreviewed entries).

Sub-pathway: glycerone phosphate from L-rhamnose
Step 3 of 3: rhamnulose-1-phosphate aldolase (EC 4.1.2.19). Genes: rhaD (HPT30_21455, A0A850ETA2)
  L-rhamnulose 1-phosphate = (S)-lactaldehyde + dihydroxyacetone phosphate [RHEA:19689]
